Alanine and Aspartate Metabolism in Chryseobacterium halperniae LMG 24401
Subsystem of EMBL GEMs Chryseobacterium halperniae LMG 24401, a genome-scale metabolic model of Chryseobacterium halperniae LMG 24401. It holds 6 reactions and 9 genes.
The model file names no subsystems; reactions are grouped by the subsystem or pathway that their identifiers have in BiGG, VMH, KEGG or MetaCyc, so a group may be only a fragment of its pathway.

1. Alanine racemase, EC 5.1.1.1
   L-Alanine <-> D-Alanine  (cytosol)
   Genes: WP_034973628.1

2. L-alanine transaminase, EC 2.6.1.2
   2-Oxoglutarate + L-Alanine <-> L-Glutamate + Pyruvate  (cytosol)
   Genes: WP_034977007.1

3. Aspartate transaminase, EC 2.6.1.1
   2-Oxoglutarate + L-Aspartate <-> L-Glutamate + Oxaloacetate  (cytosol)
   Genes: WP_034973308.1 or WP_034974753.1 or WP_034977007.1

4. L-asparaginase, EC 3.5.1.38
   L-Asparagine + H2O -> L-Aspartate + Ammonium  (periplasm)
   Genes: WP_034976086.1

5. L-asparaginase, EC 3.5.1.38
   L-Asparagine + H2O -> L-Aspartate + Ammonium  (cytosol)
   Genes: WP_034976086.1 or WP_034977144.1

6. Asparagine synthase (glutamine-hydrolysing), EC 6.3.5.4
   L-Aspartate + ATP + L-Glutamine + H2O -> AMP + L-Asparagine + L-Glutamate + H+ + Diphosphate  (cytosol)
   Genes: WP_034972779.1 or WP_034974045.1 or WP_083391900.1